EMBL GEMs Pontibacter lucknowensis DM9: Transport
Organism: Pontibacter lucknowensis DM9
51 reactions and 28 genes.
The model file names no subsystems; reactions are grouped by the subsystem or pathway that their identifiers have in BiGG, VMH, KEGG or MetaCyc, so a group may be only a fragment of its pathway.

reaction | equation | compartment | EC | gene rule | PMID
2 Phosphoglycolate transport inout via proton symport | H+ [extracellular space] + 2-Phosphoglycolate [extracellular space] <-> 2-Phosphoglycolate [cytosol] + H+ [cytosol] | several | - | - | -
5 Methylthio D ribose transport inout via proton symport | 5-Methylthio-D-ribose [extracellular space] + H+ [extracellular space] <-> 5-Methylthio-D-ribose [cytosol] + H+ [cytosol] | several | - | - | -
6 Phospho D gluconate transport inout via proton symport | H+ [extracellular space] + 6-Phospho-D-gluconate [extracellular space] <-> 6-Phospho-D-gluconate [cytosol] + H+ [cytosol] | several | - | - | -
L arabinitol transport via passive diffusion | L Arabinitol [extracellular space] <-> L Arabinitol [cytosol] | several | - | - | -
Acetoin transport via ABC system | ATP [cytosol] + H2O [cytosol] + R Acetoin [extracellular space] -> ADP [cytosol] + H+ [cytosol] + Phosphate [cytosol] + R Acetoin [cytosol] | several | - | - | -
L aspartate reversible transport via proton symport | L-Aspartate [extracellular space] + H+ [extracellular space] <-> L-Aspartate [cytosol] + H+ [cytosol] | several | - | WP_076422071.1 | -
Calcium efflux  via ABC system | ATP [cytosol] + Calcium [cytosol] + H2O [cytosol] -> ADP [cytosol] + H+ [cytosol] + Phosphate [cytosol] + Calcium [extracellular space] | several | 3.6.3, 3.6.3.8 | WP_076422054.1 | -
Cadminum transport out via antiport | Cadmium [cytosol] + H+ [extracellular space] + Potassium [extracellular space] -> H+ [cytosol] + Potassium [cytosol] + Cadmium [extracellular space] | several | - | WP_076422716.1 | -
Cobalt (Co+2) transport via diffusion (extracellular to cytoplasm) | Co2+ [cytosol] <-> Co2+ [extracellular space] | several | - | WP_007657017.1 | -
Copper export via ATPase | ATP [cytosol] + Cu2+ [cytosol] + H2O [cytosol] -> ADP [cytosol] + H+ [cytosol] + Phosphate [cytosol] + Cu2+ [extracellular space] | several | 3.6.3.4 | WP_076422084.1 or WP_076422632.1 | -
Cytidine transport in via proton symport | Cytidine [extracellular space] + H+ [extracellular space] -> Cytidine [cytosol] + H+ [cytosol] | several | - | WP_076423119.1 | -
Diacetyl transport out via proton antiport | H+ [extracellular space] + Diacetyl [cytosol] -> H+ [cytosol] + Diacetyl [extracellular space] | several | - | - | -
D-alanine transport via proton symport | D-Alanine [extracellular space] + H+ [extracellular space] <-> D-Alanine [cytosol] + H+ [cytosol] | several | - | WP_076421481.1 or WP_076421555.1 | -
Dodecanoate transport via proton symport | Dodecanoate (n-C12:0) [periplasm] + H+ [periplasm] -> Dodecanoate (n-C12:0) [cytosol] + H+ [cytosol] | several | - | WP_007659093.1 | -
Dextrin transport in via proton symport | H+ [extracellular space] + Dextrin [extracellular space] -> H+ [cytosol] + Dextrin [cytosol] | several | - | - | -
D-serine transport via proton symport | H+ [extracellular space] + D-Serine [extracellular space] <-> H+ [cytosol] + D-Serine [cytosol] | several | - | WP_076421481.1 | -
Iron (II) transport via ABC system | ATP [cytosol] + H2O [cytosol] + Fe2+ [extracellular space] -> ADP [cytosol] + Fe2+ [cytosol] + H+ [cytosol] + Phosphate [cytosol] | several | - | WP_007656142.1 or WP_007657271.1 | -
Iron  III  dicitrate transport via ABC system | ATP [cytosol] + H2O [cytosol] + 2 Citrate [extracellular space] + Fe3+ [extracellular space] -> ADP [cytosol] + 2 Citrate [cytosol] + Fe3+ [cytosol] + H+ [cytosol] + Phosphate [cytosol] | several | - | WP_083674083.1 | -
Fumarate reversible transport via symport | Fumarate [extracellular space] + H+ [extracellular space] <-> Fumarate [cytosol] + H+ [cytosol] | several | - | WP_076422071.1 | -
D galactose transport in via proton symport | D-Galactose [extracellular space] + H+ [extracellular space] -> D-Galactose [cytosol] + H+ [cytosol] | several | - | WP_076421697.1 | -
Galactitol transport via PEP:Pyr PTS | Phosphoenolpyruvate [cytosol] + Galactitol [extracellular space] -> Galactitol 1-phosphate [cytosol] + Pyruvate [cytosol] | several | - | - | -
D-galacturonate transport via proton symport, reversible | D-Galacturonate [extracellular space] + H+ [extracellular space] <-> D-Galacturonate [cytosol] + H+ [cytosol] | several | - | WP_076422848.1 | -
D-glucuronate transport via proton symport, reversible | D-Glucuronate [extracellular space] + H+ [extracellular space] <-> D-Glucuronate [cytosol] + H+ [cytosol] | several | - | WP_076422848.1 | -
L glutamate transport via proton symport  reversible | L-Glutamate [extracellular space] + H+ [extracellular space] <-> L-Glutamate [cytosol] + H+ [cytosol] | several | - | WP_076421452.1 or WP_076422071.1 | -
Na+/glutamate symport | L-Glutamate [extracellular space] + Sodium [extracellular space] -> L-Glutamate [cytosol] + Sodium [cytosol] | several | - | WP_076422071.1 | -
Glycine betaine transport via proton symport, reversible | Glycine betaine [extracellular space] + H+ [extracellular space] <-> Glycine betaine [cytosol] + H+ [cytosol] | several | - | WP_076422342.1 | -
Indoleacetaldehyde transport  extracellular | Indole 3 acetaldehyde [cytosol] <-> Indole 3 acetaldehyde [extracellular space] | several | - | - | -
L isoleucine reversible transport via proton symport | H+ [extracellular space] + L-Isoleucine [extracellular space] <-> H+ [cytosol] + L-Isoleucine [cytosol] | several | - | WP_076423032.1 | -
Inositol transport in via proton symport | H+ [extracellular space] + Myo-Inositol [extracellular space] <-> H+ [cytosol] + Myo-Inositol [cytosol] | several | - | - | -
Potassium transport via uniport (facilitated diffusion) | Potassium [extracellular space] -> Potassium [cytosol] | several | - | WP_076421835.1 | -
L leucine reversible transport via proton symport | H+ [extracellular space] + L-Leucine [extracellular space] <-> H+ [cytosol] + L-Leucine [cytosol] | several | - | WP_076423032.1 | -
Malate HNa lactate antiporter | L-Lactate [cytosol] + Sodium [cytosol] + 2 H+ [extracellular space] + L-Malate [extracellular space] -> 2 H+ [cytosol] + L-Malate [cytosol] + L-Lactate [extracellular space] + Sodium [extracellular space] | several | - | WP_076421262.1 | -
L malate reversible transport via proton symport | H+ [extracellular space] + L-Malate [extracellular space] <-> H+ [cytosol] + L-Malate [cytosol] | several | - | WP_076422071.1 | -
MALTHPabc | ATP [cytosol] + H2O [cytosol] + Maltoheptaose [extracellular space] -> ADP [cytosol] + H+ [cytosol] + Maltoheptaose [cytosol] + Phosphate [cytosol] | several | - | - | -
Magnesium transport in/out via permease (no H+) | Magnesium [extracellular space] -> Magnesium [cytosol] | several | - | WP_007657017.1 or WP_007658903.1 | -
Manganese transport via ABC system | ATP [cytosol] + H2O [cytosol] + Mn2+ [extracellular space] -> ADP [cytosol] + H+ [cytosol] + Mn2+ [cytosol] + Phosphate [cytosol] | several | 3.6.3.35 | WP_007661231.1 and WP_076421702.1 and WP_076421703.1 and WP_076421704.1 | -
Nickel transport via ABC system | ATP [cytosol] + H2O [cytosol] + Nickel [extracellular space] -> ADP [cytosol] + H+ [cytosol] + Nickel [cytosol] + Phosphate [cytosol] | several | 3.6.3.24 | - | -
Nitrite transport in via proton symport, reversible | H+ [extracellular space] + Nitrite [extracellular space] <-> H+ [cytosol] + Nitrite [cytosol] | several | - | - | -
O-antigen unit (O5) translocase | H+ [periplasm] + Undecaprenyl diphosphate galactose-rhamnose-mannose-abequose-acetyl [cytosol] -> H+ [cytosol] + Undecaprenyl diphosphate galactose-rhamnose-mannose-abequose-acetyl [periplasm] | several | - | - | -
O-antigen unit (O5) translocase | Undecaprenyl diphosphate galactose-rhamnose-mannose-abequose-acetyl [periplasm] -> Undecaprenyl diphosphate galactose-rhamnose-mannose-abequose-acetyl [extracellular space] | several | - | - | -
PACt2r | H+ [extracellular space] + Phenylacetic acid [extracellular space] <-> H+ [cytosol] + Phenylacetic acid [cytosol] | several | - | - | -
Pdima translocase | Phthiocerol dimycocerosate A (Mtb) [cytosol] -> Phthiocerol dimycocerosate A (Mtb) [extracellular space] | several | - | - | -
Phosphate transport via ABC system | ATP [cytosol] + H2O [cytosol] + Phosphate [extracellular space] -> ADP [cytosol] + H+ [cytosol] + 2 Phosphate [cytosol] | several | 3.6.3.27 | WP_007652354.1 | -
Sulfate transport in via proton symport | H+ [extracellular space] + Sulfate [extracellular space] -> H+ [cytosol] + Sulfate [cytosol] | several | - | WP_007660085.1 | -
Sulfur diffusion | Sulfur [extracellular space] <-> Sulfur [cytosol] | several | - | none (spontaneous) | -
Thymidine transport in via proton symport | H+ [extracellular space] + Thymidine [extracellular space] -> H+ [cytosol] + Thymidine [cytosol] | several | - | WP_076423119.1 | -
Tetradecanoate transport via proton symport | H+ [periplasm] + Tetradecanoate (n-C14:0) [periplasm] -> H+ [cytosol] + Tetradecanoate (n-C14:0) [cytosol] | several | - | WP_007659093.1 | -
L valine reversible transport via proton symport | H+ [extracellular space] + L-Valine [extracellular space] <-> H+ [cytosol] + L-Valine [cytosol] | several | - | WP_076423032.1 | -
Oligo-xylan ABC transport | ATP [cytosol] + H2O [cytosol] + Xylan (4 backbone units, 1 glcur side chain) [extracellular space] -> ADP [cytosol] + H+ [cytosol] + Phosphate [cytosol] + Xylan (4 backbone units, 1 glcur side chain) [cytosol] | several | - | - | -
D-xylose transport in via proton symport | H+ [extracellular space] + D-Xylose [extracellular space] -> H+ [cytosol] + D-Xylose [cytosol] | several | - | WP_076422857.1 | -
Zinc transport out via antiport | Zinc [cytosol] + H+ [extracellular space] + Potassium [extracellular space] -> H+ [cytosol] + Potassium [cytosol] + Zinc [extracellular space] | several | - | WP_076422716.1 | -